Gap junction - Astyanax mexicanus (Mexican tetra)
KEGG pathway amex04540
Organism: Astyanax mexicanus (Mexican tetra) (Eukaryotes > Animals > Fishes > Characiformes)
Genes are placed on KEGG's reference pathway by orthology. The organism may not use every step.
Class: Cellular Processes > Cellular community - eukaryotes

Gap junctions contain intercellular channels that allow direct communication between the cytosolic compartments of adjacent cells. Each gap junction channel is formed by docking of two 'hemichannels', each containing six connexins, contributed by each neighboring cell. These channels permit the direct transfer of small molecules including ions, amino acids, nucleotides, second messengers and other metabolites between adjacent cells. Gap junctional communication is essential for many physiological events, including embryonic development, electrical coupling, metabolic transport, apoptosis, and tissue homeostasis. Communication through Gap Junction is sensitive to a variety of stimuli, including changes in the level of intracellular Ca2+, pH, transjunctional applied voltage and phosphorylation/dephosphorylation processes. This figure represents the possible activation routes of different protein kinases involved in Cx43 and Cx36 phosphorylation.

Interactions and regulation (reference wiring, genes placed by orthology)
- lpar1/103047625 [LPAR1] is linked to 1-Acyl-sn-glycerol 3-phosphate (relation type not given).
- lpar1/103047625 [LPAR1] activates gnai2b group (gnai2b, gnaia, gnai2a, gnai1).
- gnai2b group activates hrasa group (hrasa, hrasb, kras, nras, zgc:55558).
- hrasa group activates raf1b/raf1a.
- raf1b/raf1a activates map2k1/map2k2b/map2k2a.
- map2k1/map2k2b/map2k2a activates mapk3/mapk1.
- mapk3/mapk1 inhibits gja1a group (gja1a, gja1b, gjd1b, gjd2b, gjd1a, gjd6, 103021563 [GJD2]) by phosphorylation.
- gja1a group binds gja1a group and tjp1a/tjp1b.
- gja1a/gja1b binds gja1a/gja1b.
- pdgfab group (pdgfab, pdgfbb, pdgfba, pdgfd, pdgfc, 103022197 [PDGFA]) activates egfra group (egfra, pdgfra, pdgfrb, 103032492 [EGFR]).
- egfra group activates grb2b/grb2a and src/103042998 [SRC].
- grb2b/grb2a activates sos2/sos1.
- sos2/sos1 activates hrasa group.
- src/103042998 [SRC] activates map3k2.
- src/103042998 [SRC] acts indirectly on gja1a group.
- map3k2 activates map2k5.
- map2k5 activates mapk7.
- mapk7 inhibits gja1a group by phosphorylation.
- csnk1db/csnk1da activates gja1a/gja1b by phosphorylation.
- gja1a/gja1b binds tuba1a group (tuba1a, tuba8l2, tuba5, 103034569 [TUBA], 103037973 [TUBA], 111195381 [TUBA], 103046666 [TUBA], 111195382 [TUBA], 103041851 [TUBA], 103034236 [TUBA], 103038315 [TUBA], 103038928 [TUBA], 125785677 [TUBA], 103033696 [TUBA], 111194075 [TUBA]) and tubb5 group (tubb5, tubb2b, tubb1, tubb6, tubb4bb, tubb4bl, tubb4ba, zgc:65894, 103041736 [TUBB]).
- adrb1 is linked to L-Noradrenaline (relation type not given).
- cdk1 inhibits gja1a group by phosphorylation.
- drd1a/drd1b is linked to Dopamine (relation type not given).
- drd2b/drd2a/parietopsin is linked to Dopamine (relation type not given).
- drd2b/drd2a/parietopsin activates gnai2b group.
- gnai2b group inhibits adcy1b group (adcy1b, adcy1a, adcy2a, adcy2b, adcy3a, adcy5, adcy6b, adcy6a, adcy7, adcy8, 103034748 [ADCY3], 103031621 [ADCY4], si:dkey-206f10.1, si:ch211-132f19.7, 103022434 [ADCY9]).
- adcy1b group is linked to prkacab group (prkacab, prkacba, prkacaa, prkacbb) via 3',5'-Cyclic AMP.
- prkacab group acts indirectly on gja1a group.
- htr2b group (htr2b, htr2cl1, htr2ab, 103028444 [HTR2], 125798675 [HTR2]) is linked to Serotonin (relation type not given).
- htr2b group activates gna11b/103042808 [GNAQ]/125782213 [GNA11].
- gna11b/103042808 [GNAQ]/125782213 [GNA11] activates plcb2 group (plcb2, plcb3, plcb4a, plcb1l, 103022380 [PLCB], 103033987 [PLCB]).
- plcb2 group is linked to prkcab/prkcba/prkcbb via Diacylglycerol.
- plcb2 group is linked to itpr1a/itpr1b/itpr2 via D-myo-Inositol 1,4,5-trisphosphate.
- prkcab/prkcba/prkcbb acts indirectly on gja1a group.
- itpr1a/itpr1b/itpr2 is linked to prkcab/prkcba/prkcbb via Calcium cation.
- grm1a group (grm1a, grm1b, grm5a, grm5b) is linked to L-Glutamate (relation type not given).
- grm1a group activates gna11b/103042808 [GNAQ]/125782213 [GNA11].
- gucy1a1 group (gucy1a1, gucy1a2, gucy1b1, gucy1b2, 103043150 [GUCY1B]) is linked to prkg1b group (prkg1b, prkg1a, prkg2, prkg3, 103041230 [PRKG2]) via 3',5'-Cyclic GMP.
- gucy1a1 group is linked to Nitric oxide (relation type not given).
- prkg1b group acts indirectly on gja1a group.

Genes
- gja1a (103044257): gap junction alpha-1 protein [K07372]
- gja1b (103045279): gap junction alpha-1 protein [K07372]
- gjd1b (103038690): gap junction delta-2 protein [K07373]
- gjd2b (103031417): gap junction protein delta 2b [K07373]
- gjd1a (103027887): gap junction protein delta 1a [K07373]
- gjd6 (103029021): gap junction protein delta 6 [K07373]
- 103021563: gap junction delta-2 protein [K07373]
- lpar1 (103045065): lysophosphatidic acid receptor 1 [K04289]
- 103047625: lysophosphatidic acid receptor 1-B [K04289]
- gnai2b (111193748): guanine nucleotide-binding protein G(i) subunit alpha-2b isoform X1 [K04630]
- gnaia (103035761): guanine nucleotide binding protein (G protein), alpha inhibiting activity polypeptide a [K04630]
- gnai2a (103033963): guanine nucleotide-binding protein G(i) subunit alpha-2a [K04630]
- gnai1 (103026250): guanine nucleotide-binding protein G(i) subunit alpha-1 [K04630]
- pdgfab (103031683): platelet-derived growth factor alpha polypeptide b [K04359]
- 103022197: platelet-derived growth factor subunit A-like [K04359]
- pdgfbb (103032641): uncharacterized protein pdgfbb [K04359]
- pdgfba (103037777): bromodomain-containing protein 4B isoform X1 [K17386]
- pdgfd (103045444): platelet-derived growth factor D isoform X1 [K05450]
- pdgfc (103040737): platelet-derived growth factor C [K05450]
- pdgfra (103044267): platelet-derived growth factor receptor alpha [K04363; EC 2.7.10.1]
- pdgfrb (103036483): platelet-derived growth factor receptor beta [K05089; EC 2.7.10.1]
- 103032492: epidermal growth factor receptor isoform X1 [K04361; EC 2.7.10.1]
- egfra (103031629): epidermal growth factor receptor [K04361; EC 2.7.10.1]
- grb2b (111191028): growth factor receptor-bound protein 2b [K04364]
- grb2a (103046713): growth factor receptor-bound protein 2a [K04364]
- sos2 (103037386): son of sevenless homolog 2 [K03099]
- sos1 (103028577): son of sevenless homolog 1 isoform X1 [K03099]
- hrasa (103021516): HRas proto-oncogene, GTPase a [K02833]
- hrasb (103040103): HRas proto-oncogene, GTPase b [K02833]
- kras (103038241): GTPase KRas isoform X1 [K07827]
- zgc:55558 (103023536): GTPase KRas [K07827]
- nras (103039914): GTPase NRas [K07828]
- raf1b (103027930): RAF proto-oncogene serine/threonine-protein kinase [K04366; EC 2.7.11.1]
- raf1a (103025658): raf-1 proto-oncogene, serine/threonine kinase a isoform X1 [K04366; EC 2.7.11.1]
- map2k1 (103028644): dual specificity mitogen-activated protein kinase kinase 1 [K04368; EC 2.7.12.2]
- map2k2b (103030512): dual specificity mitogen-activated protein kinase kinase 2b [K04369; EC 2.7.12.2]
- map2k2a (125782187): dual specificity mitogen-activated protein kinase kinase 2a [K04369; EC 2.7.12.2]
- mapk3 (103041389): mitogen-activated protein kinase 3 [K04371; EC 2.7.11.24]
- mapk1 (103047585): mitogen-activated protein kinase 1 [K04371; EC 2.7.11.24]
- src (103038924): proto-oncogene tyrosine-protein kinase Src [K05704; EC 2.7.10.2]
- 103042998: proto-oncogene tyrosine-protein kinase Src isoform X6 [K05704; EC 2.7.10.2]
- map3k2 (103026704): mitogen-activated protein kinase kinase kinase 2 [K04420; EC 2.7.11.25]
- map2k5 (103027486): dual specificity mitogen-activated protein kinase kinase 5 isoform X1 [K04463; EC 2.7.12.2]
- mapk7 (103030026): mitogen-activated protein kinase 7 [K04464; EC 2.7.11.24]
- 103034569: tubulin alpha-1A chain-like [K07374]
- 103037973: tubulin alpha chain [K07374]
- 111195381: tubulin alpha-1B chain [K07374]
- 103046666: tubulin alpha-1A chain [K07374]
- 111195382: LOW QUALITY PROTEIN: tubulin alpha-1C chain-like [K07374]
- 103041851: tubulin alpha-8 chain-like [K07374]
- 103034236: tubulin alpha-1A chain-like [K07374]
- tuba1a (111194076): tubulin alpha-1A chain [K07374]
- tuba8l2 (103042625): tubulin alpha chain [K07374]
- 103038315: tubulin alpha chain [K07374]
- 103038928: tubulin alpha chain-like [K07374]
- tuba5 (103031418): tubulin alpha 5 isoform X2 [K07374]
- 125785677: tubulin alpha chain-like [K07374]
- 103033696: tubulin alpha-8 chain-like [K07374]
- 111194075: tubulin alpha chain-like [K07374]
- zgc:65894 (103022310): tubulin beta-4B chain [K07375]
- tubb5 (103034833): tubulin beta-5 chain [K07375]
- tubb2b (103024866): tubulin beta-2b chain [K07375]
- tubb1 (103035708): tubulin beta-1 chain [K07375]
- tubb6 (103034970): tubulin, beta 6 class V [K07375]
- 103041736: tubulin beta-2A chain [K07375]
- tubb4bb (103045037): tubulin beta-4b chain [K07375]
- tubb4bl (103026320): tubulin beta-4B chain [K07375]
- tubb4ba (103024068): beta-tubulin family protein [K07375]
- csnk1db (103030301): casein kinase I [K08959; EC 2.7.11.1]
- csnk1da (103024472): casein kinase I isoform X1 [K08959; EC 2.7.11.1]
- cdk1 (103047431): cyclin-dependent kinase 1 [K02087; EC 2.7.11.22, 2.7.11.23]
- tjp1a (103023057): tight junction protein ZO-1 isoform X1 [K05701]
- tjp1b (103025779): tight junction protein ZO-1 isoform X7 [K05701]
- adrb1 (103043371): beta-1 adrenergic receptor [K04141]
- drd1a (103022894): D(1) dopamine receptor [K04144]
- drd1b (103040634): dopamine receptor D1b [K04144]
- drd2b (103035621): dopamine receptor D2b isoform X1 [K04145]
- drd2a (103036974): dopamine receptor D2a [K04145]
- parietopsin (107197706): parietopsin isoform X1 [K04145]
- adcy1b (103044091): adenylate cyclase type 1b [K08041; EC 4.6.1.1]
- adcy1a (103026793): adenylate cyclase type 1 [K08041; EC 4.6.1.1]
- adcy2a (103036916): adenylate cyclase type 2 isoform X1 [K08042; EC 4.6.1.1]
- adcy2b (103043428): adenylate cyclase type 2b [K08042; EC 4.6.1.1]
- adcy3a (103027936): adenylate cyclase type 3 isoform X1 [K08043; EC 4.6.1.1]
- 103034748: adenylate cyclase type 3 [K08043; EC 4.6.1.1]
- 103031621: adenylate cyclase type 4 [K08044; EC 4.6.1.1]
- adcy5 (103026414): adenylate cyclase type 5 isoform X1 [K08045; EC 4.6.1.1]
- adcy6b (103042747): adenylate cyclase type 6 [K08046; EC 4.6.1.1]
- adcy6a (103041051): adenylate cyclase type 6 [K08046; EC 4.6.1.1]
- adcy7 (103025161): adenylate cyclase type 7 isoform X1 [K08047; EC 4.6.1.1]
- adcy8 (103024991): adenylate cyclase type 8 isoform X1 [K08048; EC 4.6.1.1]
- si:dkey-206f10.1 (103023616): adenylate cyclase type 8 isoform X3 [K08048; EC 4.6.1.1]
- si:ch211-132f19.7 (103031589): adenylate cyclase type 8 [K08048; EC 4.6.1.1]
- 103022434: adenylate cyclase type 9 [K08049; EC 4.6.1.1]
- prkacab (103023241): cAMP-dependent protein kinase catalytic subunit alpha [K04345; EC 2.7.11.11]
- prkacba (103029308): protein kinase, cAMP-dependent, catalytic, beta a isoform X1 [K04345; EC 2.7.11.11]
- prkacaa (103024963): protein kinase, cAMP-dependent, catalytic, alpha, genome duplicate a isoform X1 [K04345; EC 2.7.11.11]
- prkacbb (103034112): protein kinase, cAMP-dependent, catalytic, beta b [K04345; EC 2.7.11.11]
- htr2b (111188243): 5-hydroxytryptamine receptor 2B [K04157]
- htr2cl1 (103044140): 5-hydroxytryptamine (serotonin) receptor 2C, G protein-coupled-like 1 [K04157]
- 103028444: 5-hydroxytryptamine receptor 2A [K04157]
- htr2ab (103031921): 5-hydroxytryptamine receptor 2A [K04157]
- 125798675: 5-hydroxytryptamine receptor 2A-like [K04157]
- grm1a (103045488): metabotropic glutamate receptor 1 isoform X1 [K04603]
- grm1b (103047809): metabotropic glutamate receptor 1b isoform X1 [K04603]
- grm5a (103040533): glutamate receptor, metabotropic 5a [K04604]
- grm5b (103045948): metabotropic glutamate receptor 5b [K04604]
- gna11b (103033252): guanine nucleotide-binding protein subunit alpha-11b isoform X1 [K04635]
- 125782213: guanine nucleotide-binding protein G(q) subunit alpha-like isoform X1 [K04635]
- 103042808: guanine nucleotide-binding protein G(q) subunit alpha [K04634]
- 103022380: 1-phosphatidylinositol 4,5-bisphosphate phosphodiesterase beta-4 isoform X1 [K05858; EC 3.1.4.11]
- plcb2 (103041573): 1-phosphatidylinositol 4,5-bisphosphate phosphodiesterase beta-2 [K05858; EC 3.1.4.11]
- plcb3 (103029357): 1-phosphatidylinositol 4,5-bisphosphate phosphodiesterase beta-3 [K05858; EC 3.1.4.11]
- plcb4a (103033015): 1-phosphatidylinositol 4,5-bisphosphate phosphodiesterase beta-4 isoform X1 [K05858; EC 3.1.4.11]
- 103033987: 1-phosphatidylinositol 4,5-bisphosphate phosphodiesterase beta-1 isoform X1 [K05858; EC 3.1.4.11]
- plcb1l (103021983): 1-phosphatidylinositol 4,5-bisphosphate phosphodiesterase beta-1 isoform X1 [K05858; EC 3.1.4.11]
- itpr1a (103030168): inositol 1,4,5-trisphosphate receptor type 1 isoform X1 [K04958]
- itpr1b (103040877): inositol 1,4,5-trisphosphate receptor type 1 isoform X1 [K04958]
- itpr2 (103025600): inositol 1,4,5-trisphosphate receptor type 2 [K04959]
- prkcab (111192909): protein kinase C alpha type isoform X1 [K02677; EC 2.7.11.13]
- prkcba (103036012): protein kinase C, beta a isoform X1 [K19662; EC 2.7.11.13]
- prkcbb (103025973): protein kinase C beta type isoform X1 [K19662; EC 2.7.11.13]
- gucy1a1 (103041681): guanylate cyclase soluble subunit alpha-1 [K12318; EC 4.6.1.2]
- gucy1a2 (103040541): guanylate cyclase soluble subunit alpha-2 isoform X1 [K12318; EC 4.6.1.2]
- 103043150: guanylate cyclase soluble subunit beta-2-like [K12319; EC 4.6.1.2]
- gucy1b1 (103041986): guanylate cyclase soluble subunit beta-1 [K12319; EC 4.6.1.2]
- gucy1b2 (103028400): guanylate cyclase soluble subunit beta-2 [K12319; EC 4.6.1.2]
- prkg1b (103047830): cGMP-dependent protein kinase 1 isoform X1 [K07376; EC 2.7.11.12]
- prkg1a (103032529): cGMP-dependent protein kinase 1a isoform X1 [K07376; EC 2.7.11.12]
- prkg2 (103030142): cGMP-dependent protein kinase 2 [K19477; EC 2.7.11.12]
- prkg3 (103022723): cGMP-dependent protein kinase 1 isoform X1 [K19477; EC 2.7.11.12]
- 103041230: cGMP-dependent protein kinase 2 isoform X1 [K19477; EC 2.7.11.12]

Compounds on the reference map, across all species
L-Glutamate; Calcium cation; Diacylglycerol; Nitric oxide; L-Noradrenaline; 3',5'-Cyclic AMP; 1-Acyl-sn-glycerol 3-phosphate; Serotonin; 3',5'-Cyclic GMP; D-myo-Inositol 1,4,5-trisphosphate; Dopamine

Related pathways
- MAPK signaling pathway; Calcium signaling pathway; Cytokine-cytokine receptor interaction; Phosphatidylinositol signaling system; Neuroactive ligand-receptor interaction
